MapMan bin: Amino acid metabolism > degradation > branched-chain amino acid > acyl-CoA dehydrogenase oxidation > electron transfer flavoprotein-ubiquinone oxidoreductase (ETF-QO)
Species: Miscanthus sinensis
Database: MapMan bin assignment (PLAZA 5.0)
Identifier: 4.2.7.8.2
Parent bin: Amino acid metabolism > degradation > branched-chain amino acid > acyl-CoA dehydrogenase oxidation

Genes assigned to this bin (2):
- Misin02G178700
- Misin01G177600
